IMP biosynthesis via salvage pathway in Trichloromonas acetexigens

Class: Purine metabolism. Proteins placed by automatic annotation (unreviewed entries).

Sub-pathway: IMP from hypoxanthine
Step 1 of 1: hypoxanthine phosphoribosyltransferase (EC 2.4.2.8). Genes: hpt (FL622_14225, A0A550J7M5)
  IMP + diphosphate = hypoxanthine + 5-phospho-alpha-D-ribose 1-diphosphate [RHEA:17973]
  GMP + diphosphate = guanine + 5-phospho-alpha-D-ribose 1-diphosphate [RHEA:25424]
